Cell wall polysaccharide biosynthesis in Mycobacteroides franklinii

Class: Cell wall biogenesis. Proteins placed by automatic annotation (unreviewed entries).

Other members. Genes: aftA (CCUG63697_04388, A0A4R8R211)
